Regulon: gene20686-v1.0-hybrid targets
Species: Fragaria vesca
Database: PlantRegMap
Method: promoter scan with the factor's binding motif, no further support

Genes with the motif in their promoter (389):
gene00094-v1.0-hybrid gene00293-v1.0-hybrid gene00519-v1.0-hybrid gene00533-v1.0-hybrid gene00654-v1.0-hybrid gene00655-v1.0-hybrid gene00723-v1.0-hybrid gene00739-v1.0-hybrid gene00859-v1.0-hybrid gene01126-v1.0-hybrid gene01169-v1.0-hybrid gene01321-v1.0-hybrid gene01504-v1.0-hybrid gene01506-v1.0-hybrid gene01525-v1.0-hybrid gene01526-v1.0-hybrid gene01732-v1.0-hybrid gene01793-v1.0-hybrid gene01843-v1.0-hybrid gene01896-v1.0-hybrid gene01902-v1.0-hybrid gene02024-v1.0-hybrid gene02027-v1.0-hybrid gene02058-v1.0-hybrid gene02450-v1.0-hybrid
gene02530-v1.0-hybrid gene02573-v1.0-hybrid gene02618-v1.0-hybrid gene03170-v1.0-hybrid gene03281-v1.0-hybrid gene03289-v1.0-hybrid gene03503-v1.0-hybrid gene03648-v1.0-hybrid gene03806-v1.0-hybrid gene03820-v1.0-hybrid gene03949-v1.0-hybrid gene04166-v1.0-hybrid gene04303-v1.0-hybrid gene04889-v1.0-hybrid gene04945-v1.0-hybrid gene05007-v1.0-hybrid gene05118-v1.0-hybrid gene05158-v1.0-hybrid gene05529-v1.0-hybrid gene05564-v1.0-hybrid gene05613-v1.0-hybrid gene05806-v1.0-hybrid gene06106-v1.0-hybrid gene06116-v1.0-hybrid gene06424-v1.0-hybrid
gene06455-v1.0-hybrid gene06520-v1.0-hybrid gene06526-v1.0-hybrid gene06531-v1.0-hybrid gene06558-v1.0-hybrid gene06621-v1.0-hybrid gene06866-v1.0-hybrid gene07053-v1.0-hybrid gene07467-v1.0-hybrid gene07495-v1.0-hybrid gene07600-v1.0-hybrid gene07652-v1.0-hybrid gene07763-v1.0-hybrid gene07810-v1.0-hybrid gene07878-v1.0-hybrid gene07893-v1.0-hybrid gene07956-v1.0-hybrid gene07957-v1.0-hybrid gene08032-v1.0-hybrid gene08044-v1.0-hybrid gene08200-v1.0-hybrid gene08247-v1.0-hybrid gene08265-v1.0-hybrid gene08266-v1.0-hybrid gene08313-v1.0-hybrid
gene08382-v1.0-hybrid gene08384-v1.0-hybrid gene08427-v1.0-hybrid gene08490-v1.0-hybrid gene08945-v1.0-hybrid gene08950-v1.0-hybrid gene09000-v1.0-hybrid gene09043-v1.0-hybrid gene09081-v1.0-hybrid gene09313-v1.0-hybrid gene09564-v1.0-hybrid gene09674-v1.0-hybrid gene09720-v1.0-hybrid gene09938-v1.0-hybrid gene09957-v1.0-hybrid gene10180-v1.0-hybrid gene10228-v1.0-hybrid gene10452-v1.0-hybrid gene10719-v1.0-hybrid gene10819-v1.0-hybrid gene10842-v1.0-hybrid gene10847-v1.0-hybrid gene10996-v1.0-hybrid gene11025-v1.0-hybrid gene11089-v1.0-hybrid
gene11101-v1.0-hybrid gene11240-v1.0-hybrid gene11271-v1.0-hybrid gene11272-v1.0-hybrid gene11275-v1.0-hybrid gene11309-v1.0-hybrid gene11345-v1.0-hybrid gene11446-v1.0-hybrid gene11484-v1.0-hybrid gene11485-v1.0-hybrid gene11542-v1.0-hybrid gene11552-v1.0-hybrid gene11561-v1.0-hybrid gene11662-v1.0-hybrid gene11822-v1.0-hybrid gene11823-v1.0-hybrid gene11850-v1.0-hybrid gene11851-v1.0-hybrid gene11854-v1.0-hybrid gene11855-v1.0-hybrid gene11867-v1.0-hybrid gene11927-v1.0-hybrid gene11953-v1.0-hybrid gene12058-v1.0-hybrid gene12085-v1.0-hybrid
gene12259-v1.0-hybrid gene12323-v1.0-hybrid gene12454-v1.0-hybrid gene12552-v1.0-hybrid gene12859-v1.0-hybrid gene12991-v1.0-hybrid gene13039-v1.0-hybrid gene13089-v1.0-hybrid gene13161-v1.0-hybrid gene13250-v1.0-hybrid gene13261-v1.0-hybrid gene13293-v1.0-hybrid gene13294-v1.0-hybrid gene13458-v1.0-hybrid gene13638-v1.0-hybrid gene13783-v1.0-hybrid gene13993-v1.0-hybrid gene14100-v1.0-hybrid gene14123-v1.0-hybrid gene14129-v1.0-hybrid gene14156-v1.0-hybrid gene14234-v1.0-hybrid gene14250-v1.0-hybrid gene14251-v1.0-hybrid gene14267-v1.0-hybrid
gene14319-v1.0-hybrid gene14546-v1.0-hybrid gene14575-v1.0-hybrid gene14606-v1.0-hybrid gene14710-v1.0-hybrid gene14742-v1.0-hybrid gene14820-v1.0-hybrid gene14893-v1.0-hybrid gene14911-v1.0-hybrid gene14916-v1.0-hybrid gene14917-v1.0-hybrid gene14918-v1.0-hybrid gene14919-v1.0-hybrid gene14973-v1.0-hybrid gene15098-v1.0-hybrid gene15131-v1.0-hybrid gene15160-v1.0-hybrid gene15161-v1.0-hybrid gene15457-v1.0-hybrid gene15597-v1.0-hybrid gene15712-v1.0-hybrid gene15777-v1.0-hybrid gene15787-v1.0-hybrid gene15788-v1.0-hybrid gene16135-v1.0-hybrid
gene16163-v1.0-hybrid gene16424-v1.0-hybrid gene16486-v1.0-hybrid gene16499-v1.0-hybrid gene16598-v1.0-hybrid gene16779-v1.0-hybrid gene16948-v1.0-hybrid gene17005-v1.0-hybrid gene17188-v1.0-hybrid gene17195-v1.0-hybrid gene17258-v1.0-hybrid gene17432-v1.0-hybrid gene17446-v1.0-hybrid gene17478-v1.0-hybrid gene17836-v1.0-hybrid gene17905-v1.0-hybrid gene17956-v1.0-hybrid gene18144-v1.0-hybrid gene18145-v1.0-hybrid gene18146-v1.0-hybrid gene18181-v1.0-hybrid gene18183-v1.0-hybrid gene18239-v1.0-hybrid gene18253-v1.0-hybrid gene18282-v1.0-hybrid
gene18317-v1.0-hybrid gene18337-v1.0-hybrid gene18428-v1.0-hybrid gene18511-v1.0-hybrid gene18512-v1.0-hybrid gene18526-v1.0-hybrid gene18533-v1.0-hybrid gene18542-v1.0-hybrid gene18638-v1.0-hybrid gene18785-v1.0-hybrid gene18799-v1.0-hybrid gene18819-v1.0-hybrid gene18820-v1.0-hybrid gene18869-v1.0-hybrid gene18870-v1.0-hybrid gene18925-v1.0-hybrid gene19095-v1.0-hybrid gene19120-v1.0-hybrid gene19180-v1.0-hybrid gene19181-v1.0-hybrid gene19250-v1.0-hybrid gene19581-v1.0-hybrid gene19589-v1.0-hybrid gene19635-v1.0-hybrid gene19746-v1.0-hybrid
gene20030-v1.0-hybrid gene20032-v1.0-hybrid gene20043-v1.0-hybrid gene20068-v1.0-hybrid gene20079-v1.0-hybrid gene20096-v1.0-hybrid gene20099-v1.0-hybrid gene20123-v1.0-hybrid gene20726-v1.0-hybrid gene21043-v1.0-hybrid gene21143-v1.0-hybrid gene21163-v1.0-hybrid gene21180-v1.0-hybrid gene21188-v1.0-hybrid gene21496-v1.0-hybrid gene21509-v1.0-hybrid gene21584-v1.0-hybrid gene21652-v1.0-hybrid gene21696-v1.0-hybrid gene21845-v1.0-hybrid gene21908-v1.0-hybrid gene21971-v1.0-hybrid gene22015-v1.0-hybrid gene22018-v1.0-hybrid gene22201-v1.0-hybrid
gene22217-v1.0-hybrid gene22251-v1.0-hybrid gene22422-v1.0-hybrid gene22461-v1.0-hybrid gene22492-v1.0-hybrid gene22521-v1.0-hybrid gene22558-v1.0-hybrid gene22654-v1.0-hybrid gene22657-v1.0-hybrid gene22797-v1.0-hybrid gene22847-v1.0-hybrid gene23028-v1.0-hybrid gene23157-v1.0-hybrid gene23219-v1.0-hybrid gene23249-v1.0-hybrid gene23322-v1.0-hybrid gene23349-v1.0-hybrid gene23453-v1.0-hybrid gene23580-v1.0-hybrid gene23758-v1.0-hybrid gene23803-v1.0-hybrid gene23934-v1.0-hybrid gene23964-v1.0-hybrid gene23965-v1.0-hybrid gene24302-v1.0-hybrid
gene24456-v1.0-hybrid gene24482-v1.0-hybrid gene24609-v1.0-hybrid gene24637-v1.0-hybrid gene24651-v1.0-hybrid gene24657-v1.0-hybrid gene24863-v1.0-hybrid gene24877-v1.0-hybrid gene25135-v1.0-hybrid gene25137-v1.0-hybrid gene25144-v1.0-hybrid gene25163-v1.0-hybrid gene25169-v1.0-hybrid gene25170-v1.0-hybrid gene25210-v1.0-hybrid gene25265-v1.0-hybrid gene25436-v1.0-hybrid gene25547-v1.0-hybrid gene25585-v1.0-hybrid gene25669-v1.0-hybrid gene25698-v1.0-hybrid gene25710-v1.0-hybrid gene25718-v1.0-hybrid gene25721-v1.0-hybrid gene25722-v1.0-hybrid
gene25803-v1.0-hybrid gene25838-v1.0-hybrid gene25944-v1.0-hybrid gene25945-v1.0-hybrid gene25968-v1.0-hybrid gene26233-v1.0-hybrid gene26234-v1.0-hybrid gene26354-v1.0-hybrid gene26452-v1.0-hybrid gene26684-v1.0-hybrid gene26708-v1.0-hybrid gene26709-v1.0-hybrid gene27065-v1.0-hybrid gene27205-v1.0-hybrid gene27211-v1.0-hybrid gene27318-v1.0-hybrid gene27751-v1.0-hybrid gene27919-v1.0-hybrid gene27937-v1.0-hybrid gene27938-v1.0-hybrid gene27939-v1.0-hybrid gene28011-v1.0-hybrid gene28339-v1.0-hybrid gene28394-v1.0-hybrid gene28448-v1.0-hybrid
gene28449-v1.0-hybrid gene28458-v1.0-hybrid gene28486-v1.0-hybrid gene28635-v1.0-hybrid gene28689-v1.0-hybrid gene28887-v1.0-hybrid gene28916-v1.0-hybrid gene28917-v1.0-hybrid gene29002-v1.0-hybrid gene29065-v1.0-hybrid gene29156-v1.0-hybrid gene29316-v1.0-hybrid gene29363-v1.0-hybrid gene29426-v1.0-hybrid gene29429-v1.0-hybrid gene29445-v1.0-hybrid gene29490-v1.0-hybrid gene29656-v1.0-hybrid gene29684-v1.0-hybrid gene30165-v1.0-hybrid gene30189-v1.0-hybrid gene30238-v1.0-hybrid gene30281-v1.0-hybrid gene30282-v1.0-hybrid gene30300-v1.0-hybrid
gene30301-v1.0-hybrid gene30302-v1.0-hybrid gene30350-v1.0-hybrid gene30373-v1.0-hybrid gene30514-v1.0-hybrid gene30760-v1.0-hybrid gene30790-v1.0-hybrid gene30832-v1.0-hybrid gene30842-v1.0-hybrid gene30844-v1.0-hybrid gene31000-v1.0-hybrid gene31007-v1.0-hybrid gene31089-v1.0-hybrid gene31132-v1.0-hybrid gene31302-v1.0-hybrid gene31307-v1.0-hybrid gene31368-v1.0-hybrid gene31696-v1.0-hybrid gene32092-v1.0-hybrid gene32162-v1.0-hybrid gene32195-v1.0-hybrid gene32237-v1.0-hybrid gene32239-v1.0-hybrid gene32282-v1.0-hybrid gene32414-v1.0-hybrid
gene32415-v1.0-hybrid gene32425-v1.0-hybrid gene32433-v1.0-hybrid gene32484-v1.0-hybrid gene32490-v1.0-hybrid gene32523-v1.0-hybrid gene32594-v1.0-hybrid gene32615-v1.0-hybrid gene32616-v1.0-hybrid gene32665-v1.0-hybrid gene33818-v1.0-hybrid gene33850-v1.0-hybrid gene34082-v1.0-hybrid gene34655-v1.0-hybrid
